Organism: Aphanomyces stellatus. Proteins placed by automatic annotation (unreviewed entries).

Member: alkylglycerone-phosphate synthase (EC 2.5.1.26). Genes: Aste57867_21383 (ASTE57867_21383, A0A485LHZ5)
  a long chain fatty alcohol + a 1-acylglycerone 3-phosphate = a 1-O-alkylglycerone 3-phosphate + a long-chain fatty acid + H(+) [RHEA:36171]

Pathway: ether lipid biosynthesis (glycerolipid metabolism) in Aphanomyces stellatus.
